Organism: Martinezella paranaensis. Proteins placed by automatic annotation (unreviewed entries).

Sub-pathway: dUMP from dCTP (dUTP route)
Step 2 of 2: dUTP diphosphatase (EC 3.6.1.23). Genes: dut (GGD50_003868, A0A7W9D2B4)
  dUTP + H2O = dUMP + diphosphate + H(+) [RHEA:10248]

Pathway: dUMP biosynthesis (pyrimidine metabolism) in Martinezella paranaensis.
